Pathway: Inositol phosphate metabolism - Aurantimicrobium sp. MWH-Uga1
KEGG pathway auw00562
Organism: Aurantimicrobium sp. MWH-Uga1 (Prokaryotes > Bacteria > Actinomycetota > Aurantimicrobium)
The steps and any description are KEGG's general ones. This genome's genes are matched to them by orthology.
Class: Metabolism > Carbohydrate metabolism

Reactions
- 1D-myo-Inositol 3-phosphate => myo-Inositol. 1D-myo-Inositol 3-phosphate + H2O <=> myo-Inositol + Orthophosphate (R01187, EC 3.1.3.25). Catalysed by myo-inositol-1(or 4)-monophosphatase: suhB (AURUGA1_01453).
- Inositol 1-phosphate => myo-Inositol. Inositol 1-phosphate + H2O <=> myo-Inositol + Orthophosphate (R01185, EC 3.1.3.25). Catalysed by myo-inositol-1(or 4)-monophosphatase: suhB.
- myo-Inositol <=> 2,4,6/3,5-Pentahydroxycyclohexanone. myo-Inositol + NAD+ <=> 2,4,6/3,5-Pentahydroxycyclohexanone + NADH + H+ (R01183, EC 1.1.1.18). Catalysed by myo-inositol 2-dehydrogenase / D-chiro-inositol 1-dehydrogenase: iolG (AURUGA1_00442).
- 2,4,6/3,5-Pentahydroxycyclohexanone <=> 3D-3,5/4-Trihydroxycyclohexane-1,2-dione. 2,4,6/3,5-Pentahydroxycyclohexanone <=> 3D-3,5/4-Trihydroxycyclohexane-1,2-dione + H2O (R02782, EC 4.2.1.44). Catalysed by inosose dehydratase: iolE (AURUGA1_00441).
- 3D-3,5/4-Trihydroxycyclohexane-1,2-dione => 5-Deoxy-D-glucuronate. 3D-3,5/4-Trihydroxycyclohexane-1,2-dione + H2O <=> 5-Deoxy-D-glucuronate (R08603, EC 3.7.1.22). Catalysed by 3D-(3,5/4)-trihydroxycyclohexane-1,2-dione acylhydrolase (decyclizing): iolD (AURUGA1_00440).
- 5-Deoxy-D-glucuronate <=> 2-Deoxy-5-keto-D-gluconic acid (R08503, EC 5.3.1.30). Catalysed by 5-deoxy-glucuronate isomerase: iolB (AURUGA1_00439).
- 2-Deoxy-5-keto-D-gluconic acid => 2-Deoxy-5-keto-D-gluconic acid 6-phosphate. 2-Deoxy-5-keto-D-gluconic acid + ATP <=> 2-Deoxy-5-keto-D-gluconic acid 6-phosphate + ADP (R05661, EC 2.7.1.92). Catalysed by 5-dehydro-2-deoxygluconokinase: iolC (AURUGA1_00436).
- 3-Oxopropanoate => Acetyl-CoA. 3-Oxopropanoate + CoA + NAD+ <=> Acetyl-CoA + CO2 + NADH + H+ (R00705, EC 1.2.1.18, 1.2.1.27). Catalysed by malonate-semialdehyde dehydrogenase (acetylating) / methylmalonate-semialdehyde dehydrogenase: mmsA (AURUGA1_00438).
- 3-Oxopropanoate => Acetyl-CoA. 3-Oxopropanoate + CoA + NADP+ <=> Acetyl-CoA + CO2 + NADPH + H+ (R00706, EC 1.2.1.18). Catalysed by malonate-semialdehyde dehydrogenase (acetylating) / methylmalonate-semialdehyde dehydrogenase: mmsA.
- Glycerone phosphate => D-Glyceraldehyde 3-phosphate. D-Glyceraldehyde 3-phosphate <=> Glycerone phosphate (R01015, EC 5.3.1.1). Catalysed by triosephosphate isomerase (TIM): tpiA (AURUGA1_00988).
- myo-Inositol 4-phosphate => myo-Inositol. myo-Inositol 4-phosphate + H2O <=> myo-Inositol + Orthophosphate (R01186, EC 3.1.3.25). Catalysed by myo-inositol-1(or 4)-monophosphatase: suhB.
- 1D-chiro-Inositol <=> 1-Keto-D-chiro-inositol. 1D-chiro-Inositol + NAD+ <=> 1-Keto-D-chiro-inositol + NADH + H+ (R09951, EC 1.1.1.369). Catalysed by myo-inositol 2-dehydrogenase / D-chiro-inositol 1-dehydrogenase: iolG.
